Organism: Homo sapiens

Components:
- TMEM213 (Transmembrane protein 213, UniProt A2RRL7)
- LAD1 (Ladinin-1, UniProt O00515)
- METAP2 (Methionine aminopeptidase 2, UniProt P50579)
- FCRL2 (Fc receptor-like protein 2, UniProt Q96LA5)

hu.MAP: huMAP3_11998.1
Evidence: machine learning method evidence used in automatic assertion (ECO:0008004)

Complex: Predicted complex FCRL2-LAD1-METAP2-TMEM213
Complex Portal accession: CPX-20975